UDP-alpha-D-glucuronate biosynthesis in endosymbiont of Ridgeia piscesae

Class: Nucleotide-sugar biosynthesis. Proteins placed by automatic annotation (unreviewed entries).

Sub-pathway: UDP-alpha-D-glucuronate from UDP-alpha-D-glucose
Step 1 of 1: UDP-glucose 6-dehydrogenase (EC 1.1.1.22). Genes: Ga0074115_101170 (A0A0T5YT94)
  UDP-alpha-D-glucose + 2 NAD(+) + H2O = UDP-alpha-D-glucuronate + 2 NADH + 3 H(+) [RHEA:23596]
